A KEGG organism pathway
Organism: Miniopterus natalensis (Natal long-fingered bat) (Eukaryotes > Animals > Mammals > Chiroptera)
Projected from a reference pathway through KEGG orthologs, so not all of it need apply to this organism.

[Reaction sequence 1]
1) beta-D-Glucose 6-phosphate => D-Glucono-1,5-lactone 6-phosphate. beta-D-Glucose 6-phosphate + NADP+ <=> D-Glucono-1,5-lactone 6-phosphate + NADPH + H+ (R02736, EC 1.1.1.363, 1.1.1.49). Catalysed by glucose-6-phosphate 1-dehydrogenase: G6PD (107544145); hexose-6-phosphate dehydrogenase: H6PD (107538438). Alternatively: beta-D-Glucose 6-phosphate + NAD+ <=> D-Glucono-1,5-lactone 6-phosphate + NADH + H+ (R10907, EC 1.1.1.363). Catalysed by glucose-6-phosphate 1-dehydrogenase: G6PD.
2) D-Glucono-1,5-lactone 6-phosphate => 6-Phospho-D-gluconate. D-Glucono-1,5-lactone 6-phosphate + H2O <=> 6-Phospho-D-gluconate (R02035, EC 3.1.1.31). Catalysed by 6-phosphogluconolactonase: PGLS (107534304); hexose-6-phosphate dehydrogenase: H6PD.
3) 6-Phospho-D-gluconate => D-Ribulose 5-phosphate. 6-Phospho-D-gluconate + NADP+ <=> D-Ribulose 5-phosphate + CO2 + NADPH + H+ (R01528, EC 1.1.1.44). Catalysed by 6-phosphogluconate dehydrogenase: PGD (107538451). Alternatively: 6-Phospho-D-gluconate + NAD+ <=> D-Ribulose 5-phosphate + CO2 + NADH + H+ (R10221, EC 1.1.1.343). Catalysed by 6-phosphogluconate dehydrogenase: PGD.
4) D-Ribulose 5-phosphate <=> D-Xylulose 5-phosphate (R01529, EC 5.1.3.1). Catalysed by ribulose-phosphate 3-epimerase: RPE (107524727).
5) From the product of step 3: D-Ribulose 5-phosphate <=> D-Ribose 5-phosphate. D-Ribose 5-phosphate <=> D-Ribulose 5-phosphate (R01056, EC 5.3.1.6). Catalysed by ribose 5-phosphate isomerase A: RPIA (107528719).
6) D-Ribose 5-phosphate + D-Xylulose 5-phosphate <=> Sedoheptulose 7-phosphate + D-Glyceraldehyde 3-phosphate. Sedoheptulose 7-phosphate + D-Glyceraldehyde 3-phosphate <=> D-Ribose 5-phosphate + D-Xylulose 5-phosphate (R01641, EC 2.2.1.1). Catalysed by transketolase: TKT (107534934), TKTL1 (107538799), TKTL2 (107540755).
7) Sedoheptulose 7-phosphate + D-Glyceraldehyde 3-phosphate <=> D-Erythrose 4-phosphate + D-Fructose 6-phosphate (R08575, EC 2.2.1.2). Catalysed by transaldolase: TALDO1 (107542345).
8) D-Erythrose 4-phosphate + D-Xylulose 5-phosphate <=> D-Fructose 6-phosphate + D-Glyceraldehyde 3-phosphate. D-Fructose 6-phosphate + D-Glyceraldehyde 3-phosphate <=> D-Erythrose 4-phosphate + D-Xylulose 5-phosphate (R01067, EC 2.2.1.1). Catalysed by transketolase: TKT, TKTL1, TKTL2.
9) D-Fructose 6-phosphate <=> alpha-D-Glucose 6-phosphate. alpha-D-Glucose 6-phosphate <=> D-Fructose 6-phosphate (R13199, EC 5.3.1.9). Catalysed by glucose-6-phosphate isomerase: GPI (107543381).
10) alpha-D-Glucose 6-phosphate <=> beta-D-Glucose 6-phosphate (R02739, EC 5.3.1.9). Catalysed by glucose-6-phosphate isomerase: GPI.

[Further reactions]
- D-Fructose 6-phosphate => D-Fructose 1,6-bisphosphate. ATP + D-Fructose 6-phosphate <=> ADP + D-Fructose 1,6-bisphosphate (R00756, EC 2.7.1.11). Catalysed by 6-phosphofructokinase 1: PFKM (107528225), PFKL (107537479), PFKP (107538240).
- D-Fructose 1,6-bisphosphate <=> D-Glyceraldehyde 3-phosphate. D-Fructose 1,6-bisphosphate <=> Glycerone phosphate + D-Glyceraldehyde 3-phosphate (R01068, EC 4.1.2.13). Catalysed by fructose-bisphosphate aldolase, class I: ALDOC (107528778), ALDOA (107541506), ALDOB (107546603).
- D-Ribose 5-phosphate <=> 5-Phospho-alpha-D-ribose 1-diphosphate. ATP + D-Ribose 5-phosphate <=> AMP + 5-Phospho-alpha-D-ribose 1-diphosphate (R01049, EC 2.7.6.1). Catalysed by ribose-phosphate pyrophosphokinase: 107528547, PRPS1 (107532138), PRPS2 (107539213).
- D-Fructose 1,6-bisphosphate => D-Fructose 6-phosphate. D-Fructose 1,6-bisphosphate + H2O <=> D-Fructose 6-phosphate + Orthophosphate (R00762, EC 3.1.3.11). Catalysed by fructose-1,6-bisphosphatase I: FBP2 (107532305), FBP1 (107532310).
- alpha-D-Glucose 6-phosphate <=> beta-D-Fructose 6-phosphate (R02740, EC 5.3.1.9). Catalysed by glucose-6-phosphate isomerase: GPI.
- D-Gluconic acid => 6-Phospho-D-gluconate. ATP + D-Gluconic acid <=> ADP + 6-Phospho-D-gluconate (R01737, EC 2.7.1.12). Catalysed by gluconokinase: IDNK (107544953).
- D-Glycerate => 2-Phospho-D-glycerate. D-Glycerate + ATP <=> 2-Phospho-D-glycerate + ADP (R08572, EC 2.7.1.165). Catalysed by glycerate 2-kinase: GLYCTK (107534800).
- D-Glucono-1,5-lactone => D-Gluconic acid. D-Glucono-1,5-lactone + H2O <=> D-Gluconic acid (R01519, EC 3.1.1.17). Catalysed by gluconolactonase: RGN (107541441).
- D-Ribose <=> D-Ribose 5-phosphate. ATP + D-Ribose <=> ADP + D-Ribose 5-phosphate (R01051, EC 2.7.1.15). Catalysed by ribokinase: RBKS (107534660).
- alpha-D-Ribose 1-phosphate <=> D-Ribose 5-phosphate (R01057, EC 5.4.2.2, 5.4.2.7). Catalysed by phosphoglucomutase: PGM1 (107533643); phosphoglucomutase / phosphopentomutase: PGM2 (107532100).
- Sedoheptulose => Sedoheptulose 7-phosphate. ATP + Sedoheptulose <=> ADP + Sedoheptulose 7-phosphate (R01844, EC 2.7.1.14). Catalysed by sedoheptulokinase: SHPK (107528024).
- 2-Deoxy-D-ribose 1-phosphate <=> 2-Deoxy-D-ribose 5-phosphate (R02749, EC 5.4.2.7). Catalysed by phosphoglucomutase / phosphopentomutase: PGM2.
- 2-Deoxy-D-ribose 5-phosphate <=> D-Glyceraldehyde 3-phosphate. 2-Deoxy-D-ribose 5-phosphate <=> D-Glyceraldehyde 3-phosphate + Acetaldehyde (R01066, EC 4.1.2.4). Catalysed by deoxyribose-phosphate aldolase: DERA (107525328).
- Deoxyribose <=> 2-Deoxy-D-ribose 5-phosphate. 2-Deoxy-D-ribose 5-phosphate + ADP <=> Deoxyribose + ATP (R02750, EC 2.7.1.15). Catalysed by ribokinase: RBKS.

Name of this pathway: Pentose phosphate pathway - Miniopterus natalensis (Natal long-fingered bat)
KEGG pathway mna00030
Class: Metabolism > Carbohydrate metabolism

[Modules complete in this genome]
- Pentose phosphate pathway (Pentose phosphate cycle) (M00004)
- PRPP biosynthesis, ribose-5P => PRPP (M00005)
- Pentose phosphate pathway, oxidative phase, glucose-6P => ribulose-5P (M00006)
- Pentose phosphate pathway, non-oxidative phase, fructose-6P => ribose-5P (M00007)
